UDP-alpha-D-glucuronate biosynthesis in Bordetella genomosp. 10

Class: Nucleotide-sugar biosynthesis. Proteins placed by automatic annotation (unreviewed entries).

Sub-pathway: UDP-alpha-D-glucuronate from UDP-alpha-D-glucose
Step 1 of 1: UDP-glucose 6-dehydrogenase (EC 1.1.1.22). Genes: CAL29_00320 (A0A261SID8)
  UDP-alpha-D-glucose + 2 NAD(+) + H2O = UDP-alpha-D-glucuronate + 2 NADH + 3 H(+) [RHEA:23596]
